Organism: Solanum tuberosum
Source: MapMan bin assignment (Mercator4 v7, UniTato)

Genes assigned to this bin (2):
- LOC102600461 (succinate dehydrogenase assembly factor 1, mitochondrial)
- Sotub09g006230

MapMan bin: Cellular respiration > tricarboxylic acid cycle > succinate dehydrogenase complex > assembly > assembly factor *(SDHAF1)
Identifier: 2.3.6.2.1
Parent bin: Cellular respiration > tricarboxylic acid cycle > succinate dehydrogenase complex > assembly
